Methane metabolism - Cryptococcus gattii
KEGG pathway cgi00680
Organism: Cryptococcus gattii (Eukaryotes > Fungi > Basidiomycetes > Tremellomycetes)
Genes are placed on KEGG's reference pathway by orthology. The organism may not use every step.
Class: Metabolism > Energy metabolism

Methane is metabolized principally by methanotrophs and methanogens in the global carbon cycle. Methanotrophs consume methane as the only source of carbon, while methanogens produce methane as a metabolic byproduct. Methylotrophs, which are microorganisms that can obtain energy for growth by oxidizing one-carbon compounds, such as methanol and methane, are situated between methanotrophs and methanogens. Methanogens can obtain energy for growth by converting a limited number of substrates to methane under anaerobic conditions. Three types of methanogenic pathways are known: CO2 to methane, methanol to methane, and acetate to methane. Methanogens use 2-mercaptoethanesulfonate (CoM; coenzyme M) as the terminal methyl carrier in methanogenesis and have four enzymes for CoM biosynthesis. Coenzyme B-Coenzyme M heterodisulfide reductase (Hdr), requiring for the final reaction steps of methanogenic pathway, is divided into two types: cytoplasmic HdrABC in most methanogens and membrane-bound HdrED in Methanosarcina species. In methanotrophs and methyltrophs methane is oxidized to form formaldehyde, which is at the diverging point for further oxidation to CO2 for energy source and assimilation for biosynthesis. There are three pathways that convert formaldehyde to C2 or C3 compounds: serine pathway, ribulose monophosphate pathway, and xylulose monophosphate pathway. The first two pathways are found in prokaryotes and the third is found in yeast. As a special case of methylotrophs, various amines can be used as carbon sources in trimethylamine metabolism.

[Formaldehyde assimilation, xylulose monophosphate pathway (module M00344, complete in this genome)]
(1) Formaldehyde => Glycerone. D-Xylulose 5-phosphate + Formaldehyde <=> D-Glyceraldehyde 3-phosphate + Glycerone (R01440, EC 2.2.1.3). Catalysed by dihydroxyacetone synthase: CGB_L0060W, CGB_M2360C.
(2) Glycerone => Glycerone phosphate. ATP + Glycerone <=> ADP + Glycerone phosphate (R01011, EC 2.7.1.29). Catalysed by triose/dihydroxyacetone kinase / FAD-AMP lyase (cyclizing): CGB_A9430C, CGB_C6280C.
(3) Glycerone phosphate <=> D-Fructose 1,6-bisphosphate. D-Fructose 1,6-bisphosphate <=> Glycerone phosphate + D-Glyceraldehyde 3-phosphate (R01068, EC 4.1.2.13). Catalysed by fructose-bisphosphate aldolase, class II: CGB_B9420C, CGB_C2690W.
(4) D-Fructose 1,6-bisphosphate => D-Fructose 6-phosphate. D-Fructose 1,6-bisphosphate + H2O <=> D-Fructose 6-phosphate + Orthophosphate (R00762, EC 3.1.3.11). Catalysed by fructose-1,6-bisphosphatase I: CGB_B0490C.

[Serine biosynthesis, glycerate-3P => serine (module M00020, partly present)]
(1) 3-Phospho-D-glycerate => 3-Phosphonooxypyruvate. 3-Phospho-D-glycerate + NAD+ <=> 3-Phosphonooxypyruvate + NADH + H+ (R01513, EC 1.1.1.95). Catalysed by D-3-phosphoglycerate dehydrogenase / 2-oxoglutarate reductase: CGB_A8620C.
(2) 3-Phosphonooxypyruvate => O-Phospho-L-serine. O-Phospho-L-serine + 2-Oxoglutarate <=> 3-Phosphonooxypyruvate + L-Glutamate (R04173, EC 2.6.1.52). Catalysed by phosphoserine aminotransferase: CGB_L0380W.
(3) O-Phospho-L-serine => L-Serine. Reaction R00582. No gene is listed for this step.

[Further reactions]
  Glycine => L-Serine. 5,10-Methylenetetrahydrofolate + Glycine + H2O <=> Tetrahydrofolate + L-Serine (R00945, EC 2.1.2.1). Catalysed by glycine hydroxymethyltransferase: CGB_D9390C.
  L-Serine => Hydroxypyruvate. L-Serine + Glyoxylate <=> Hydroxypyruvate + Glycine (R00588, EC 2.6.1.45). Catalysed by alanine-glyoxylate transaminase / serine-glyoxylate transaminase / serine-pyruvate transaminase: CGB_D1540C.
  2-Phospho-D-glycerate <=> Phosphoenolpyruvate. 2-Phospho-D-glycerate <=> Phosphoenolpyruvate + H2O (R00658, EC 4.2.1.11). Catalysed by enolase 1/2/3: CGB_D9780C, CGB_N0010W.
  Acetate <=> Acetyl phosphate. ATP + Acetate <=> ADP + Acetyl phosphate (R00315, EC 2.7.2.1). Catalysed by acetate kinase: CGB_N2330W.
  Acetate <=> Acetyl-CoA. ATP + Acetate + CoA <=> AMP + Diphosphate + Acetyl-CoA (R00235, EC 6.2.1.1). Catalysed by acetyl-CoA synthetase: CGB_A9150C.
  D-Fructose 6-phosphate => D-Fructose 1,6-bisphosphate. ATP + D-Fructose 6-phosphate <=> ADP + D-Fructose 1,6-bisphosphate (R00756, EC 2.7.1.11). Catalysed by 6-phosphofructokinase 1: CGB_D8480C.
  L-Serine => 5,10-Methylenetetrahydromethanopterin. L-Serine + 5,6,7,8-Tetrahydromethanopterin <=> 5,10-Methylenetetrahydromethanopterin + Glycine + H2O (R09099, EC 2.1.2.1). Catalysed by glycine hydroxymethyltransferase: CGB_D9390C.
  2-Phospho-D-glycerate <=> 3-Phospho-D-glycerate (R01518, EC 5.4.2.12). Catalysed by 2,3-bisphosphoglycerate-independent phosphoglycerate mutase: CGB_K4230W.
  Formate => CO2. Formate + NAD+ <=> H+ + CO2 + NADH (R00519, EC 1.17.1.9). Catalysed by formate dehydrogenase: CGB_F2020W.
  S-(Hydroxymethyl)glutathione => S-Formylglutathione. S-(Hydroxymethyl)glutathione + NAD+ <=> S-Formylglutathione + NADH + H+ (R06983, EC 1.1.1.284). Catalysed by S-(hydroxymethyl)glutathione dehydrogenase / alcohol dehydrogenase: CGB_M2320C.
  S-Formylglutathione => Formate. S-Formylglutathione + H2O <=> Formate + Glutathione (R00527, EC 3.1.2.12). Catalysed by S-formylglutathione hydrolase: CGB_M2340W.

[Compounds on the reference map, across all species]
CO2; Pyruvate; Acetyl-CoA; Acetate; Oxaloacetate; Glycine; Glyoxylate; Formate; L-Serine; Formaldehyde; Phosphoenolpyruvate; L-Tyrosine; D-Fructose 6-phosphate; Tetrahydrofolate; Glycerone phosphate; D-Glyceraldehyde 3-phosphate; Methanol; 5,10-Methylenetetrahydrofolate; (S)-Malate; Hydroxypyruvate; Glycerone; 3-Phospho-D-glycerate; D-Ribulose 5-phosphate; Methylamine; Acetyl phosphate; D-Xylulose 5-phosphate; CO; D-Glycerate; 2-Oxoadipate; D-Fructose 1,6-bisphosphate; Tyramine; Dimethylamine; Trimethylamine; Sulfoacetaldehyde; 2-Phospho-D-glycerate; Methanofuran; Coenzyme F420; Formylmethanofuran; O-Phospho-L-serine; S-Formylglutathione; N-Methyl-L-glutamate; Reduced coenzyme F420; Trimethylamine N-oxide; 5,6,7,8-Tetrahydromethanopterin; 5-Formyl-5,6,7,8-tetrahydromethanopterin; Methane; 3-Phosphonooxypyruvate; Coenzyme M; 2-(Methylthio)ethanesulfonate; 5,10-Methenyltetrahydromethanopterin; L-Malyl-CoA; 5,10-Methylenetetrahydromethanopterin; 5-Methyl-5,6,7,8-tetrahydromethanopterin; Coenzyme B; 5-Amino-6-(1-D-ribitylamino)uracil; Coenzyme M 7-mercaptoheptanoylthreonine-phosphate heterodisulfide; 3-Sulfopyruvate; D-arabino-Hex-3-ulose 6-phosphate; (2R)-O-Phospho-3-sulfolactate; (2R)-3-Sulfolactate; S-(Hydroxymethyl)glutathione; (R)-(Homo)2-citrate; 2-Oxopimelate; 2-Oxosuberate; 7-Oxoheptanoic acid; 7-Mercaptoheptanoic acid; 7-Mercaptoheptanoylthreonine; (-)-threo-Iso(homo)2-citrate; (R)-(Homo)3-citrate; (-)-threo-Iso(homo)3-citrate; 5-Methyl-H4SPT; Tetrahydrosarcinapterin; Coenzyme F420-3; Coenzyme F420-1; Coenzyme F420-0; 7,8-Didemethyl-8-hydroxy-5-deazariboflavin; (2S)-Lactyl-2-diphospho-5'-guanosine; (2S)-2-Phospholactate; cis-(Homo)2-aconitate; cis-(Homo)3-aconitate; gamma-Glutamyltyramine; (5-Formylfuran-3-yl)methyl phosphate; [5-(Aminomethyl)furan-3-yl]methyl phosphate; [5-(Aminomethyl)furan-3-yl]methyl diphosphate; (4-{4-[2-(gamma-L-Glutamylamino)ethyl]phenoxymethyl}furan-2-yl)methanamine; 5-Amino-5-(4-hydroxybenzyl)-6-(D-ribitylimino)-5,6-dihydrouracil; Dehydro coenzyme F420-0; Enolpyruvoyl-2-diphospho-5'-guanosine

[Modules complete in this genome]
  Formaldehyde assimilation, xylulose monophosphate pathway (M00344)

[Related pathways]
  Glycolysis / Gluconeogenesis; Pentose phosphate pathway; Glycine, serine and threonine metabolism; Lysine biosynthesis; Glyoxylate and dicarboxylate metabolism; Riboflavin metabolism; Folate biosynthesis; Nitrogen metabolism; Sulfur metabolism
